Pyruvate metabolism II: acetyl-CoA, acetogenesis from pyruvate in Frankia sp.
Subsystem of Frankia_sp._Ccl3_SEED_model (yw595/SEED), a genome-scale metabolic model of Frankia sp.. It holds 5 reactions and 8 genes.

1. Acetaldehyde:NAD+ oxidoreductase, EC 1.2.1.5
   H2O + NAD + Acetaldehyde -> NADH + Acetate + 2 H+  (cytosol)
   Genes: peg.2907

2. Acetyl phosphate phosphohydrolase, EC 3.6.1.7
   H2O + Acetylphosphate -> Phosphate + Acetate + 2 H+  (cytosol)
   Genes: peg.3555

3. acetyl-CoA:enzyme N6-(dihydrolipoyl)lysine S-acetyltransferase, EC 2.3.1.12
   Acetyl-CoA + Dihydrolipoamide <-> CoA + S-Acetyldihydrolipoamide  (cytosol)
   Genes: peg.55

4. 2-(alpha-Hydroxyethyl)thiamine diphosphate:lipoamide, EC 1.2.4.1
   Lipoamide + 2-Hydroxyethyl-ThPP <-> TPP + S-Acetyldihydrolipoamide  (cytosol)
   Genes: (peg.1876) or (peg.2749) or (peg.3019)

5. pyruvate:thiamin diphosphate acetaldehydetransferase, EC 1.2.4.1
   Pyruvate + TPP + H+ -> CO2 + 2-Hydroxyethyl-ThPP  (cytosol)
   Genes: (peg.1876) or (peg.2749) or (peg.3019) or (peg.3596 and peg.3597)

Genes: peg.1876, peg.2749, peg.3019, peg.3596, peg.3597, peg.2907, peg.3555, peg.55